# RNA processing > RNA surveillance > exosome complex > EXO9 core complex > component CSL4

Organism: Acer truncatum
Source: MapMan bin assignment (PLAZA 5.0)

Genes assigned to this bin (1):
- Atru.chr2.1118

Identifier: 16.4.1.1.8
Parent bin: RNA processing > RNA surveillance > exosome complex > EXO9 core complex
